Gut microbiome atlas model msp_0901: Fatty acid biosynthesis
Organism: unclassified Blautia (metagenomic species pangenome msp_0901)
33 reactions.
The model file names no subsystems; reactions are grouped by the subsystem or pathway that their identifiers have in BiGG, VMH, KEGG or MetaCyc, so a group may be only a fragment of its pathway.

1. Acetyl-CoA:carbon-dioxide ligase (ADP-forming), EC 6.4.1.2
   ATP + Acetyl-CoA + H2CO3 <=> ADP + Phosphate + H+ + Malonyl-CoA  (cytosol)

2. malonyl-ACP:[acyl-carrier-protein] transferase, EC 2.3.1.0, 2.3.1.39, 2.3.1.85, 2.3.1.86
   Malonyl-CoA + ACP <=> CoA + Malonyl-acyl-carrierprotein-  (cytosol)

3. Octanoyl-[acyl-carrier protein]:malonyl-[acyl-carrier-protein], EC 2.3.1.41, 2.3.1.85, 2.3.1.86, 2.3.1.179, 2.3.1.180
   H+ + Octanoyl-ACP + Malonyl-acyl-carrierprotein- => CO2 + 3-oxodecanoyl-acp + ACP  (cytosol)

4. (3R)-3-Hydroxydecanoyl-[acyl-carrier-protein]:NADP+ oxidoreductase, EC 1.1.1.100, 2.3.1.85, 2.3.1.86
   NADPH + H+ + 3-oxodecanoyl-acp => NADP + (R)-3-Hydroxydecanoyl-[acyl-carrier protein]  (cytosol)

5. (3R)-3-Hydroxybutanoyl-[acyl-carrier-protein] hydro-lyase, EC 2.3.1.85, 2.3.1.86, 4.2.1.58, 4.2.1.60, 4.2.1.61
   (R)-3-Hydroxydecanoyl-[acyl-carrier protein] <=> H2O + (2E)-Decenoyl-[acp]  (cytosol)

6. Tetradecanoyl-[acyl-carrier protein]:malonyl-[acyl-carrier-protein], EC 2.3.1.41, 2.3.1.85, 2.3.1.86, 2.3.1.179, 2.3.1.180
   H+ + Myristoyl-ACP + Malonyl-acyl-carrierprotein- => CO2 + 3-oxohexadecanoyl-acp + ACP  (cytosol)

7. (3R)-3-Hydroxypalmitoyl-[acyl-carrier-protein]:NADP+ oxidoreductase, EC 1.1.1.100, 2.3.1.85, 2.3.1.86
   NADPH + H+ + 3-oxohexadecanoyl-acp => NADP + R-3-hydroxypalmitoyl-acyl-carrierprotein-  (cytosol)

8. (3R)-3-Hydroxypalmitoyl-[acyl-carrier-protein] hydro-lyase, EC 2.3.1.85, 2.3.1.86, 4.2.1.61
   R-3-hydroxypalmitoyl-acyl-carrierprotein- <=> H2O + (2E)-Hexadecenoyl-[acp]  (cytosol)

9. dodecanoyl-[acyl-carrier-protein]:malonyl-[acyl-carrier-protein], EC 2.3.1.41, 2.3.1.85, 2.3.1.86, 2.3.1.179, 2.3.1.180
   H+ + Dodecanoyl-ACP + Malonyl-acyl-carrierprotein- => CO2 + 3-oxotetradecanoyl-acp + ACP  (cytosol)

10. (3R)-3-Hydroxytetradecanoyl-[acyl-carrier-protein]:NADP+, EC 1.1.1.100, 2.3.1.85, 2.3.1.86
   NADPH + H+ + 3-oxotetradecanoyl-acp => NADP + HMA  (cytosol)

11. (3R)-3-Hydroxypalmitoyl-[acyl-carrier-protein] hydro-lyase, EC 2.3.1.85, 2.3.1.86, 4.2.1.61
   HMA <=> H2O + (2E)-Tetradecenoyl-[acp]  (cytosol)

12. butyryl-[acyl-carrier protein]:malonyl-[acyl-carrier-protein], EC 2.3.1.41, 2.3.1.85, 2.3.1.86, 2.3.1.179, 2.3.1.180
   H+ + Butyryl-ACP + Malonyl-acyl-carrierprotein- => CO2 + 3-Oxohexanoyl-[acp] + ACP  (cytosol)

13. (3R)-3-Hydroxyhexanoyl-[acyl-carrier-protein]:NADP+ oxidoreductase, EC 1.1.1.100, 2.3.1.85, 2.3.1.86
   NADPH + H+ + 3-Oxohexanoyl-[acp] => NADP + D-3-Hydroxyhexanoyl-[acp]  (cytosol)

14. (3R)-3-Hydroxybutanoyl-[acyl-carrier-protein] hydro-lyase, EC 2.3.1.85, 2.3.1.86, 4.2.1.58
   D-3-Hydroxyhexanoyl-[acp] <=> H2O + (2E)-Hexenoyl-[acp]  (cytosol)

15. Acyl-[acyl-carrier-protein]:malonyl-[acyl-carrier-protein], EC 2.3.1.41, 2.3.1.85, 2.3.1.86, 2.3.1.179, 2.3.1.180
   H+ + Malonyl-acyl-carrierprotein- + Acetyl-ACP => CO2 + Acetoacetyl-ACP + ACP  (cytosol)

16. (3R)-3-Hydroxybutanoyl-[acyl-carrier protein]:NADP+ oxidoreductase, EC 1.1.1.100, 2.3.1.85, 2.3.1.86
   NADP + (R)-3-Hydroxybutanoyl-[acyl-carrier protein] <=> NADPH + H+ + Acetoacetyl-ACP  (cytosol)

17. Decanoyl-[acyl-carrier protein]:malonyl-[acyl-carrier-protein], EC 2.3.1.41, 2.3.1.85, 2.3.1.86, 2.3.1.179, 2.3.1.180
   H+ + Decanoyl-ACP + Malonyl-acyl-carrierprotein- => CO2 + 3-oxododecanoyl-acp + ACP  (cytosol)

18. (3R)-3-Hydroxydodecanoyl-[acyl-carrier-protein]:NADP+ oxidoreductase, EC 1.1.1.100, 2.3.1.85, 2.3.1.86
   NADPH + H+ + 3-oxododecanoyl-acp => NADP + D-3-Hydroxydodecanoyl-[acp]  (cytosol)

19. (3R)-3-Hydroxybutanoyl-[acyl-carrier-protein] hydro-lyase, EC 2.3.1.85, 2.3.1.86, 4.2.1.58, 4.2.1.60, 4.2.1.61
   D-3-Hydroxydodecanoyl-[acp] <=> H2O + (2E)-Dodecenoyl-[acp]  (cytosol)

20. hexanoyl-[acyl-carrier protein]:malonyl-[acyl-carrier-protein], EC 2.3.1.41, 2.3.1.85, 2.3.1.86, 2.3.1.179, 2.3.1.180
   H+ + Hexanoyl-ACP + Malonyl-acyl-carrierprotein- => CO2 + 3-oxooctanoyl-acp + ACP  (cytosol)

21. (3R)-3-Hydroxyoctanoyl-[acyl-carrier-protein]:NADP+ oxidoreductase, EC 1.1.1.100, 2.3.1.85, 2.3.1.86
   NADPH + H+ + 3-oxooctanoyl-acp => NADP + (R)-3-Hydroxyoctanoyl-[acyl-carrier protein]  (cytosol)

22. (3R)-3-Hydroxybutanoyl-[acyl-carrier-protein] hydro-lyase, EC 2.3.1.85, 2.3.1.86, 4.2.1.58, 4.2.1.59, 4.2.1.61
   (R)-3-Hydroxyoctanoyl-[acyl-carrier protein] <=> H2O + (2E)-Octenoyl-[acp]  (cytosol)

23. (3R)-3-Hydroxybutanoyl-[acyl-carrier-protein] hydro-lyase, EC 4.2.1.58
   (R)-3-Hydroxybutanoyl-[acyl-carrier protein] <=> H2O + But-2-enoyl-[acyl-carrier protein]  (cytosol)

24. Oleoyl-[acyl-carrier-protein] hydrolase, EC 2.3.1.85, 3.1.2.14
   H2O + hexadecanoyl-acp => H+ + Palmitate + ACP  (cytosol)

25. Palmitate:CoA ligase (AMP-forming), EC 6.2.1.3
   ATP + CoA + H+ + Palmitate => PPi + AMP + Palmitoyl-CoA  (cytosol)

26. Oleoyl-[acyl-carrier-protein] hydrolase, EC 3.1.2.14
   H2O + Octadecenoyl-ACP => H+ + Oleate + ACP  (cytosol)

27. Dodecanoyl-[acyl-carrier-protein] hydrolase, EC 3.1.2.21, 3.1.2.14
   H2O + Dodecanoyl-ACP => H+ + ddca + ACP  (cytosol)

28. 3oxoacyl-acp reductase (c18:0), EC 1.1.1.100
   NADPH + H+ + 3-Oxostearoyl-[acp] => NADP + 3-Hydroxystearoyl-[acp]  (cytosol)

29. 3hydroxyacyl-acp dehydratase (c18:0), EC 4.2.1.-
   H2O + (2E)-Octadecenoyl-[acp] => 3-Hydroxystearoyl-[acp]  (cytosol)

30. fatty-acyl-ACP hydrolase, EC 3.1.2.14, 3.1.2.-
   H2O + Decanoyl-ACP => H+ + Decanoate + ACP  (cytosol)

31. fatty-acyl-ACP hydrolase, EC 3.1.2.14
   H2O + Myristoyl-ACP => H+ + Myristic acid + ACP  (cytosol)

32. fatty-acyl-ACP hydrolase, EC 3.1.2.14, 3.1.2.-
   H2O + Octanoyl-ACP => H+ + octanoate + ACP  (cytosol)

33. fatty-acyl-ACP hydrolase, EC 3.1.2.14
   H2O + Octadecanoyl-ACP => H+ + ocdca + ACP  (cytosol)